Organism: Chenopodium quinoa
Source: MapMan bin assignment (PLAZA 5.0)

Genes assigned to this bin (2):
- LOC110717571 (chromatin structure-remodeling complex protein BSH-like)
- AUR62023666

MapMan bin: Chromatin organisation > nucleosome remodeling > SWI/SNF chromatin remodeling complexes > core modules > component BSH
Identifier: 12.4.1.1.5
Parent bin: Chromatin organisation > nucleosome remodeling > SWI/SNF chromatin remodeling complexes > core modules
